ARPC3: predicted functional interactions
Reactome functional interaction network. Organism: Homo sapiens.

ARPC3 has a predicted functional interaction (classifier score) with ACTR3B (0.96), ARPC5L (1.00), CALM1 (0.88).